MYH14: predicted functional interactions
Reactome functional interaction network. Organism: Homo sapiens.

MYH14 has a predicted functional interaction (classifier score) with MYH10 (0.92), MYH9 (0.96), MYL3 (0.89), MYL6B (0.92).